Organism: Duganella sacchari. Proteins placed by automatic annotation (unreviewed entries).

Member: ribonucleoside-diphosphate reductase (EC 1.17.4.1). Genes: SAMN05192549_106452 (A0A1M7QB67), SAMN05192549_106453 (A0A1M7QB75)
  a 2'-deoxyribonucleoside 5'-diphosphate + [thioredoxin]-disulfide + H2O = a ribonucleoside 5'-diphosphate + [thioredoxin]-dithiol [RHEA:23252]

Pathway: DNA replication (genetic information processing) in Duganella sacchari.
